# Photosynthesis > calvin cycle > ribulose-1,5-bisphosphat carboxylase/oxygenase (RuBisCo) activity > RuBisCo regulation > carboxy-D-arabinitol-1-phosphatase (CA1PP)

Organism: Oryza alta
Source: MapMan bin assignment (PLAZA 5.0)

Genes assigned to this bin (2):
- GWHGAZTO062652
- GWHGAZTO010465

Identifier: 1.2.1.3.4
Parent bin: Photosynthesis > calvin cycle > ribulose-1,5-bisphosphat carboxylase/oxygenase (RuBisCo) activity > RuBisCo regulation
